Gut microbiome atlas model msp_0197: Amino sugar and nucleotide sugar metabolism
Organism: Megasphaera sp. BL7 & NM10 (metagenomic species pangenome msp_0197)
14 reactions.
The model file names no subsystems; reactions are grouped by the subsystem or pathway that their identifiers have in BiGG, VMH, KEGG or MetaCyc, so a group may be only a fragment of its pathway.

1. Hexosaminidase (rxn00016), EC 3.2.1.52
   H2O + Chitobiose → 2 N-Acetyl-D-glucosamine  (cytosol)

2. Protein-N(pai)-phosphohistidine:sugar N(pai)-phosphotransferase (rxn06883), EC 2.7.1.69
   H+ + N-Acetyl-D-glucosamine + Protein N-pros-phosphohistidine → N-Acetyl-D-glucosamine 6-phosphate + Protein histidine  (cytosol)

3. N-Acetyl-D-glucosamine-6-phosphate amidohydrolase (rxn01484), EC 3.5.1.25
   H2O + N-Acetyl-D-glucosamine 6-phosphate → Acetate + D-Glucosamine phosphate  (cytosol)

4. D-Glucosamine 1-phosphate 1,6-phosphomutase (rxn01485), EC 5.4.2.10, 5.4.2.2
   D-Glucosamine1-phosphate ⇌ D-Glucosamine phosphate  (cytosol)

5. ATP:D-glucosamine phosphotransferase (rxn01439), EC 2.7.1.1, 2.7.1.8
   ATP + GLUM → ADP + D-Glucosamine phosphate  (cytosol)

6. Acetyl-CoA:D-glucosamine-1-phosphate N-acetyltransferase (rxn03638), EC 2.3.1.157, 2.3.1.4
   Acetyl-CoA + D-Glucosamine1-phosphate → CoA + H+ + N-Acetyl-D-glucosamine1-phosphate  (cytosol)

7. UTP:N-acetyl-alpha-D-glucosamine-1-phosphate uridylyltransferase (rxn00293), EC 2.7.7.23
   UTP + N-Acetyl-D-glucosamine1-phosphate ⇌ PPi + UDP-N-acetylglucosamine  (cytosol)

8. UDP-N-acetyl-D-glucosamine 2-epimerase (rxn00297), EC 5.1.3.14
   UDP-N-acetylglucosamine ⇌ UDP-N-acetyl-D-mannosamine  (cytosol)

9. rxn01953, EC 3.1.4.-, 5.1.3.14
   H2O + UDP-N-acetyl-D-mannosamine → UDP + N-Acetyl-D-mannosamine  (cytosol)

10. Phosphoenolpyruvate:UDP-N-acetyl-D-glucosamine (rxn00461), EC 2.5.1.7
   UDP-N-acetylglucosamine + Phosphoenolpyruvate ⇌ Phosphate + H+ + UDP-N-acetylglucosamine enolpyruvate  (cytosol)

11. UDP-N-acetylmuramate:NADP+ oxidoreductase (rxn02284), EC 1.1.1.158
   NADH + H+ + UDP-N-acetylglucosamine enolpyruvate → NAD + UDP-MurNAc  (cytosol)

12. UDP-N-acetylmuramate:NADP+ oxidoreductase (rxn02285), EC 1.1.1.158
   NADPH + H+ + UDP-N-acetylglucosamine enolpyruvate → NADP + UDP-MurNAc  (cytosol)

13. rxn04703, EC 1.1.1.-
   H2O + 2 NAD + UDP-N-acetyl-D-galactosamine → 2 NADH + 3 H+ + UDP-N-acetyl-D-galactosaminuronic acid  (cytosol)

14. N-acetylmuramate 6-phosphate hydrolase (rxn08044), EC 4.2.1.126
   H2O + MurNAc 6-phosphate → D-Lactate + N-Acetyl-D-glucosamine 6-phosphate  (cytosol)